One subsystem of Aeromonas_bestiarum_S23_bc23_testmultiplegenomes (TheMEMOLab/SalmonMicrobialGenomeAtlas_SMGA), a genome-scale metabolic model of Aeromonas bestiarum: 18 reactions and 23 genes.
The model file names no subsystems; reactions are grouped by the subsystem or pathway that their identifiers have in BiGG, VMH, KEGG or MetaCyc, so a group may be only a fragment of its pathway.

reaction | equation | compartment | EC | gene rule | PMID
L tyrosine 2 oxoglutarate aminotransferase | 2-Oxoglutarate + L-Tyrosine ⇌ L-Glutamate + 3-(4-Hydroxyphenyl)pyruvate | cytosol | 2.6.1.1, 2.6.1.5, 2.6.1.57 | (Aeromonas_bestiarum_S23_bc23__testmultiplegenomes.RAST.CDS.3106 or Aeromonas_bestiarum_S23_bc23__testmultiplegenomes.RAST.CDS.3105) or (Aeromonas_bestiarum_S23_bc23__testmultiplegenomes.RAST.CDS.3106 or Aeromonas_bestiarum_S23_bc23__testmultiplegenomes.RAST.CDS.3105) or (Aeromonas_bestiarum_S23_bc23__testmultiplegenomes.RAST.CDS.750 or Aeromonas_bestiarum_S23_bc23__testmultiplegenomes.RAST.CDS.4433 or Aeromonas_bestiarum_S23_bc23__testmultiplegenomes.RAST.CDS.3148) or Aeromonas_bestiarum_S23_bc23__testmultiplegenomes.RAST.CDS.1477 | -
4 Hydroxyphenylpyruvate oxygen oxidoreductase hydroxylating decarboxylating | O2 + 3-(4-Hydroxyphenyl)pyruvate → CO2 + Homogentisate | cytosol | 1.13.11.27 | Aeromonas_bestiarum_S23_bc23__testmultiplegenomes.RAST.CDS.934 | -
chorismate pyruvate lyase 4 hydroxybenzoate forming | Chorismate → Pyruvate + 4-Hydroxybenzoate | cytosol | 4.1.3.40 | Aeromonas_bestiarum_S23_bc23__testmultiplegenomes.RAST.CDS.3575 | -
all trans octaprenyl diphosphate 4 hydroxybenzoate 3 octaprenyltransferase | 4-Hydroxybenzoate + All-trans-Octaprenyl diphosphate → H+ + Diphosphate + 3-Octaprenyl-4-hydroxybenzoate | cytosol | 2.5.1.-, 2.5.1.39 | Aeromonas_bestiarum_S23_bc23__testmultiplegenomes.RAST.CDS.3574 | -
3 octaprenyl 4 hydroxybenzoate carboxy lyase | H+ + 3-Octaprenyl-4-hydroxybenzoate → CO2 + 2-Octaprenylphenol | cytosol | 4.1.1.- | Aeromonas_bestiarum_S23_bc23__testmultiplegenomes.RAST.CDS.3743 | -
R04987 | H+ + O2 + NADPH + 2-Octaprenylphenol → H2O + NADP+ + 2-Octaprenyl-6-hydroxyphenol | cytosol | 1.14.13.- | Aeromonas_bestiarum_S23_bc23__testmultiplegenomes.RAST.CDS.1848 | -
S adenosyl L methionine 3 all trans octaprenylbenzene 1 2 diol 2 O methyltransferase | S-Adenosyl-L-methionine + 2-Octaprenyl-6-hydroxyphenol ⇌ H+ + S-Adenosyl-L-homocysteine + 2-Octaprenyl-6-methoxyphenol | cytosol | 2.1.1.222 | Aeromonas_bestiarum_S23_bc23__testmultiplegenomes.RAST.CDS.1333 or Aeromonas_bestiarum_S23_bc23__testmultiplegenomes.RAST.CDS.1333 | -
R04989 | O2 + NADPH + 2-Octaprenyl-6-methoxyphenol → H2O + H+ + NADP+ + 2-Octaprenyl-6-methoxy-1,4-benzoquinone | cytosol | 1.14.13.- | Aeromonas_bestiarum_S23_bc23__testmultiplegenomes.RAST.CDS.1849 | -
R_rxn03397 | S-Adenosyl-L-methionine + 2-Octaprenyl-6-methoxy-1,4-benzoquinone → H+ + S-Adenosyl-L-homocysteine + 2-Octaprenyl-3-methyl-6-methoxy-1,4-benzoquinone | cytosol | 2.1.1.201 | Aeromonas_bestiarum_S23_bc23__testmultiplegenomes.RAST.CDS.3724 | -
2 Octaprenyl 3 methyl 6 methoxy 1 4 benzoquinone NADPH2 oxygen oxidoreductase | H+ + O2 + NADPH + 2-Octaprenyl-3-methyl-6-methoxy-1,4-benzoquinone → H2O + NADP+ + ocmhmxbq | cytosol | 1.14.13.- | Aeromonas_bestiarum_S23_bc23__testmultiplegenomes.RAST.CDS.287 | -
R05614 | S-Adenosyl-L-methionine + ocmhmxbq ⇌ H+ + S-Adenosyl-L-homocysteine + Ubiquinone-8 | cytosol | 2.1.1.64 | Aeromonas_bestiarum_S23_bc23__testmultiplegenomes.RAST.CDS.1333 or Aeromonas_bestiarum_S23_bc23__testmultiplegenomes.RAST.CDS.1333 | -
solanesyl diphosphate 4 hydroxybenzoate nonaprenyltransferase | 4-Hydroxybenzoate + atnodp → H+ + Diphosphate + nprnlhb | cytosol | 2.5.1.39 | Aeromonas_bestiarum_S23_bc23__testmultiplegenomes.RAST.CDS.3574 | -
chorismate hydroxymutase | Chorismate ⇌ Isochorismate | cytosol | 5.4.4.2, 5.4.99.6 | Aeromonas_bestiarum_S23_bc23__testmultiplegenomes.RAST.CDS.1682 or (Aeromonas_bestiarum_S23_bc23__testmultiplegenomes.RAST.CDS.1682 or Aeromonas_bestiarum_S23_bc23__testmultiplegenomes.RAST.CDS.3223) or Aeromonas_bestiarum_S23_bc23__testmultiplegenomes.RAST.CDS.3223 | -
2 succinyl 5 enolpyruvyl 6 hydroxy 3 cyclohexene 1 carboxylate synthase | H+ + 2-Oxoglutarate + Isochorismate → CO2 + 2s5epchc | cytosol | 2.2.1.9 | Aeromonas_bestiarum_S23_bc23__testmultiplegenomes.RAST.CDS.3224 or Aeromonas_bestiarum_S23_bc23__testmultiplegenomes.RAST.CDS.3225 | -
2 succinyl 6 hydroxy 2 4 cyclohexadiene 1 carboxylate synthase | 2s5epchc → Pyruvate + 2-Succinyl-6-hydroxy-2,4-cyclohexadiene-1-carboxylate | cytosol | 4.2.99.20 | Aeromonas_bestiarum_S23_bc23__testmultiplegenomes.RAST.CDS.3226 | -
1R 6R 6 hydroxy 2 succinylcyclohexa 2 4 diene 1 carboxylate hydrolyase 2 succinylbenzoate forming | 2-Succinyl-6-hydroxy-2,4-cyclohexadiene-1-carboxylate → H2O + O-Succinylbenzoate | cytosol | 4.2.1.113 | Aeromonas_bestiarum_S23_bc23__testmultiplegenomes.RAST.CDS.3228 | -
O Succinylbenzoate CoA ligase AMP forming | ATP + CoA + O-Succinylbenzoate → H+ + Diphosphate + AMP + O-Succinylbenzoyl-CoA | cytosol | 6.2.1.26 | Aeromonas_bestiarum_S23_bc23__testmultiplegenomes.RAST.CDS.3229 | -
4 2 carboxyphenyl 4 oxobutanoyl CoA dehydratase cyclizing | H+ + O-Succinylbenzoyl-CoA → H2O + dhnacoa | cytosol | 4.1.3.36 | Aeromonas_bestiarum_S23_bc23__testmultiplegenomes.RAST.CDS.3227 | -

Genes: Aeromonas_bestiarum_S23_bc23__testmultiplegenomes.RAST.CDS.3106, Aeromonas_bestiarum_S23_bc23__testmultiplegenomes.RAST.CDS.3105, Aeromonas_bestiarum_S23_bc23__testmultiplegenomes.RAST.CDS.750, Aeromonas_bestiarum_S23_bc23__testmultiplegenomes.RAST.CDS.4433, Aeromonas_bestiarum_S23_bc23__testmultiplegenomes.RAST.CDS.3148, Aeromonas_bestiarum_S23_bc23__testmultiplegenomes.RAST.CDS.1477, Aeromonas_bestiarum_S23_bc23__testmultiplegenomes.RAST.CDS.3575, Aeromonas_bestiarum_S23_bc23__testmultiplegenomes.RAST.CDS.1682, Aeromonas_bestiarum_S23_bc23__testmultiplegenomes.RAST.CDS.3223, Aeromonas_bestiarum_S23_bc23__testmultiplegenomes.RAST.CDS.934, Aeromonas_bestiarum_S23_bc23__testmultiplegenomes.RAST.CDS.3229, Aeromonas_bestiarum_S23_bc23__testmultiplegenomes.RAST.CDS.3228, Aeromonas_bestiarum_S23_bc23__testmultiplegenomes.RAST.CDS.3743, Aeromonas_bestiarum_S23_bc23__testmultiplegenomes.RAST.CDS.1848, Aeromonas_bestiarum_S23_bc23__testmultiplegenomes.RAST.CDS.1333, Aeromonas_bestiarum_S23_bc23__testmultiplegenomes.RAST.CDS.1849, Aeromonas_bestiarum_S23_bc23__testmultiplegenomes.RAST.CDS.3724, Aeromonas_bestiarum_S23_bc23__testmultiplegenomes.RAST.CDS.3574, Aeromonas_bestiarum_S23_bc23__testmultiplegenomes.RAST.CDS.287, Aeromonas_bestiarum_S23_bc23__testmultiplegenomes.RAST.CDS.3227, Aeromonas_bestiarum_S23_bc23__testmultiplegenomes.RAST.CDS.3224, Aeromonas_bestiarum_S23_bc23__testmultiplegenomes.RAST.CDS.3225, Aeromonas_bestiarum_S23_bc23__testmultiplegenomes.RAST.CDS.3226

Subsystem: Ubiquinone and other terpenoid-quinone biosynthesis